Organism: Micrococcus flavus. Proteins placed by automatic annotation (unreviewed entries).

Sub-pathway: 7,8-dihydroneopterin triphosphate from GTP
Step 1 of 1: GTP cyclohydrolase I (EC 3.5.4.16). Genes: folE (BJ976_002073, A0A4Y8WYL0)
  GTP + H2O = 7,8-dihydroneopterin 3'-triphosphate + formate + H(+) [RHEA:17473]

Pathway: 7,8-dihydroneopterin triphosphate biosynthesis (cofactor biosynthesis) in Micrococcus flavus.
